A KEGG organism pathway
Organism: Shewanella vesiculosa (Prokaryotes > Bacteria > other Gammaproteobacteria > Shewanella)
Genes are placed on KEGG's reference pathway by orthology. The organism may not use every step.
Only part of this genome's gene assignments is listed here.

[Genes]
KDH10_003953: peptidyl-prolyl cis-trans isomerase [K03767; EC 5.2.1.8]

Name of this pathway: Viral life cycle - HIV-1 - Shewanella vesiculosa
KEGG pathway svm03250
Class: Genetic Information Processing > Information processing in viruses
